Photosynthesis > photophosphorylation > linear electron flow > ferredoxin-NADP reductase (FNR) activity
Cucumis sativus, MapMan bin assignment (MapMan store resource 536)

Identifier: 1.1.5.2
Parent bin: Photosynthesis > photophosphorylation > linear electron flow
Child terms with annotated genes: Photosynthesis > photophosphorylation > linear electron flow > ferredoxin-NADP reductase (FNR) activity > ferredoxin-NADP oxidoreductase (1); Photosynthesis > photophosphorylation > linear electron flow > ferredoxin-NADP reductase (FNR) activity > FNR membrane-tethering (2); Photosynthesis > photophosphorylation > linear electron flow > ferredoxin-NADP reductase (FNR) activity > regulatory protein (LIR1) of FNR activity (2)

Photosynthesis > photophosphorylation > linear electron flow > ferredoxin-NADP reductase (FNR) activity > ferredoxin-NADP oxidoreductase (1):
- csav3_3g000770

Photosynthesis > photophosphorylation > linear electron flow > ferredoxin-NADP reductase (FNR) activity > FNR membrane-tethering (2):
- csav3_3g008160
- csav3_7g010200

Photosynthesis > photophosphorylation > linear electron flow > ferredoxin-NADP reductase (FNR) activity > regulatory protein (LIR1) of FNR activity (2):
- csav3_6g007780
- csav3_3g027740
